EMBL GEMs Streptococcus ictaluri 707 05: genome-scale metabolic model of Streptococcus ictaluri 707 05
Built automatically with CarveMe from the RefSeq genome (Machado et al. 2018, PMID 30192979).

The model has 1047 reactions, 818 metabolites and 397 genes. Metabolites by compartment: cytosol 620, extracellular space 121, periplasm 77.
The model file names no subsystems; reactions are grouped by the subsystem or pathway that their identifiers have in BiGG, VMH, KEGG or MetaCyc, so a group may be only a fragment of its pathway.

Subsystems (reactions, genes):
- Exchange and demand reactions: 122, 0
- Cell Envelope Biosynthesis: 109, 33
- Glycerophospholipid metabolism: 84, 7
- Nucleotide Salvage Pathway: 76, 39
- Alternate Carbon Metabolism: 68, 43
- Cofactor and Prosthetic Group Biosynthesis: 58, 39
- Transport: 56, 57
- Transport, Inner Membrane: 49, 18
- Membrane Lipid Metabolism: 38, 11
- Transport, extracellular: 35, 17
- Purine and Pyrimidine Biosynthesis: 22, 20
- Transport, Outer Membrane Porin: 21, 1
- Inorganic Ion Transport and Metabolism: 21, 9
- Glycolysis / Gluconeogenesis: 18, 24
- Lipopolysaccharide Biosynthesis / Recycling: 15, 2
- Tyrosine, Tryptophan, and Phenylalanine Metabolism: 14, 9
- Methionine Metabolism: 13, 8
- Arginine and proline metabolism: 13, 10
- Folate Metabolism: 13, 11
- Nucleotides and nucleic acids: 11, 4
- Membrane Metabolism: 9, 0
- Transport, Outer Membrane: 8, 1
- Glycine and Serine Metabolism: 8, 6
- Pentose phosphate pathway: 8, 10
- Pyruvate metabolism: 7, 8
- Oxidative Phosphorylation: 7, 7
- Reactions with no subsystem: 7, 5
- 4 hydroxyphenylacetate catabolism: 6, 1
- Alanine and Aspartate Metabolism: 6, 7
- Sterol Biosynthesis: 6, 3
- Histidine metabolism: 6, 5
- Aromatic Compound degradation: 5, 1
- Cysteine Metabolism: 5, 4
- Fatty Acid Metabolism: 5, 0
- Amino acids and related molecules: 5, 2
- Nucleotide Metabolism: 4, 4
- Threonine and Lysine Metabolism: 4, 4
- Pyrimidine metabolism: 4, 3
- Valine, leucine, and isoleucine metabolism: 4, 1
- Starch and sucrose metabolism: 3, 3
- Butanoate metabolism: 3, 2
- Nitrogen metabolism: 3, 1
- Purine metabolism: 3, 3
- Folate biosynthesis: 3, 3
- Methylglyoxal Metabolism: 3, 2
- PHAs Metabolism: 2, 0
- Galactose metabolism: 2, 3
- Carbohydrates and related molecules: 2, 1
- Lipids: 2, 0
- Glycerolipid metabolism: 2, 3
- Membrane bioenergetics: 2, 4
- Polyprenyl Metabolism: 2, 1
- Citric Acid Cycle: 2, 1
- Glutamate metabolism: 2, 2
- NAD Metabolism: 2, 3
- Biomass and maintenance functions: 2, 3
- Amino Acid Metabolism: 2, 1
- Gluconeogenesis: 2, 1
- Anaplerotic Reactions: 2, 3
- Glycine, serine, alanine, and threonine metabolism: 2, 1
- Benzoate degradation: 1, 2
- Tyrosine metabolism: 1, 0
- Pyruvate Met: 1, 1
- Nucleotides: 1, 1
- Purine metabolism (De novo): 1, 2
- Sulfur metabolism: 1, 0
- ATP-driven transport: 1, 3
- Secondary transporters: 1, 1
- Phenylacetyl-CoA pathway: 1, 0
- Fatty acid synthesis: 1, 0
- Fructose and mannose metabolism: 1, 2
- Calvin cycle/Pentose phosphate pathway: 1, 1
- Vitamins and Cofactor Biosynthesis: 1, 0
- Nicotinate and nicotinamide metabolism: 1, 1
- Nitrite metabolism: 1, 1
- Glycolysis: 1, 0
- TCA cycle: 1, 1
- Phenylalanine metabolism: 1, 0
- Propanoate metabolism: 1, 0
- Starch metabolism: 1, 1
- Pyridoxine Metabolism: 1, 0
- Raffinose Metabolism: 1, 1
- Glycogen and sucrose metabolism: 1, 0
- Oxidoreduction of electron transfer metabolites: 1, 1
- Phosphate and sulfur: 1, 1
- Lipopolysaccharide biosynthesis: 1, 1
- Cofactor and Prosthetic Group Metabolism: 1, 2
- Thiamine metabolism: 1, 0
- Tryptophan metabolism: 1, 1

Biomass reaction Biomass reaction: 0.000215957 10-Formyltetrahydrofolate + 0.497466 L-Alanine + 0.000215957 S-Adenosyl-L-methionine + 0.286451 L-Arginine + 0.233442 L-Asparagine + 0.233442 L-Aspartate + 52.4155 ATP + 0.00504062 Calcium + 0.00504062 Chloride + 0.000557809 Coenzyme A + 9.68419e-05 Co2+ + 0.129292 CTP + 0.000686609 Cu2+ + 0.0886878 L-Cysteine + 0.0253397 DATP + 0.0261638 DCTP + 0.0261638 DGTP + 0.0253397 DTTP + 0.000215957 Flavin adenine dinucleotide oxidized + 0.00650293 Fe2+ + 0.00756142 Fe3+ + 0.254849 L-Glutamine + 0.254849 L-Glutamate + 0.59329 Glycine + 0.208303 GTP + 47.0666 H2O + 0.0917461 L-Histidine + 0.281354 L-Isoleucine + 0.189029 Potassium + 0.436303 L-Leucine + 0.332324 L-Lysine + 0.148832 L-Methionine + 0.00840103 Magnesium + 0.000215957 5,10-Methylenetetrahydrofolate + 0.000669178 Mn2+ + 9.68419e-05 Menaquinol 8 + 0.00177318 Nicotinamide adenine dinucleotide + 0.000432883 Nicotinamide adenine dinucleotide phosphate + 0.179414 L-Phenylalanine + 0.214074 L-Proline + 0.000215957 Pyridoxal 5'-phosphate + 0.000215957 Riboflavin + 0.208977 L-Serine + 0.004201 Sulfate + 0.000215957 5,6,7,8-Tetrahydrofolate + 0.000215957 Thiamine diphosphate + 0.245675 L-Threonine + 0.0550478 L-Tryptophan + 0.133541 L-Tyrosine + 0.0968419 Undecaprenyl-diphospho-N-acetylmuramoyl-(N-acetylglucosamine)-L-ala-D-glu-meso-2,6-diaminopimeloyl-D-ala-D-ala + 0.139553 UTP + 0.409798 L-Valine + 0.000330231 Zinc => 52.2462 ADP + 52.2462 H+ + 52.242 Phosphate + 0.749462 Diphosphate